Signaling by Rho GTPases

Organism: Caenorhabditis elegans
Source: Reactome R-CEL-194315; GO: small GTPase-mediated signal transduction (GO:0007264)

Inferred computationally, by protein orthology, from the curated human pathway; names of forms and residue numbers follow that pathway's proteins.

References, PMID: 12514133, 16979770, 16757309, 15630019, 16212495, 11689693, 16762923, 21730051, 8571126, 24914801, 16431929, 12221077, 10940294, 27301673, 12732141, 16079795, 10591629, 12618308, 10445846, 23875749, 8769096, 24969695, 27628050, 17035353, 12101119, 9308960, 12778124, 1660188, 10072071, 10924361, 18237546, 16507994, 31208035, 12635176, 18066052, 10470034, 11134534, 11145705, 16636067, 9368021, 14521508, 19737400, 19513348, 17244649, 8798539, 12473120, 23716662, 9751706, 23444367, 8756646, 9199170, 14595335, 12110184

Parent pathway: Signaling by Rho GTPases, Miro GTPases and RHOBTB3
Child pathways:
- RHO GTPase cycle
- RHO GTPase Effectors

Genes (sub-pathways included) (208): B0563.7, C09G1.4, C18H7.4, C34F11.5, C46H11.3, C56G2.5, F23H11.4, F33H2.2, F46H5.4, F55C10.5, K02D10.1, R05H5.4, R151.1, T04C9.1, T09B4.2, T09B4.4, W04B5.5, Y110A7A.9, Y34B4A.4, Y38H6C.20, Y55F3AM.5, Y55F3AR.2, Y57G11C.1147, Y71H2AM.12, ZC581.7, aap-1, abi-1, abl-1, abts-1, acbp-4, act-1, act-2, act-3, act-4, act-5, add-1, add-2, age-1, ani-1, ani-2, ani-3, arl-13, arx-1, arx-2, arx-3, arx-4, arx-5, arx-6, arx-7, atn-1, bar-1, cal-1, cal-2, cal-3, cal-4, cav-1, cav-2, cdc-25.1, cdc-25.2, cdc-25.3, cdc-25.4, cdc-42, cdc-48.2, cdh-10, cdh-4, ced-10, ced-5, cgef-1, chc-1, chin-1, chw-1, citk-2, cri-3, crp-1, csk-1, cyk-1, cyk-4, daam-1, dbt-1, ddl-2, dlg-1, dnbp-1, dock-11, dsh-1, dsh-2, ect-2, ephx-1, esyt-2, exc-5, fln-1, fozi-1, frl-1, frm-3, ftt-2, gck-4, gei-1, gei-18, gem-4, gex-2, gex-3, git-1, glt-4, glt-5, gopc-1, gpa-12, hgap-1, hgrs-1, hmp-2, hum-7, hum-8, ifa-1, ifa-3, ifa-4, ifb-1, ifb-2, ifc-1, ifc-2, ifd-1, ifd-2, ifp-1, itsn-1, kin-18, kin-32, let-502, let-99, lev-11, lin-7, lmn-1, magu-1, magu-4, max-2, mec-2, metr-1, mig-2, mig-5, mpk-1, mrck-1, mrp-6, mtm-1, mua-6, nck-1, nfm-1, nish-1, ocrl-1, osg-1, pac-1, pak-1, pak-2, par-5, par-6, pat-10, pat-3, pes-7, pix-1, pkn-1, pld-1, pmp-2, rab-7, rac-2, rga-1, rga-2, rga-4, rga-5, rga-6, rga-8, rga-9, rhgf-1, rhgf-2, rhgf-3, rhi-1, rho-1, ric-4, rlbp-1, rtkn-1, sem-5, sly-1, snb-1, sos-1, spc-1, spv-1, src-1, srgp-1, stam-1, syd-1, tag-325, tag-77, tnc-2, toca-1, toca-2, trk-1, txl-1, ubxn-2, uig-1, ulp-1, unc-112, unc-15, unc-70, unc-73, vab-1, vab-10, vang-1, vav-1, vps-15, vps-34, wrm-1, wve-1, wwp-1, zoo-1